Mucin type O-glycan biosynthesis - Bombus vosnesenskii (yellow-faced bumblebee)
KEGG pathway bvk00512
Organism: Bombus vosnesenskii (yellow-faced bumblebee) (Eukaryotes > Animals > Insects > Hymenoptera)
Derived from the reference map by orthology, which does not show that the pathway is active here.
Class: Metabolism > Glycan biosynthesis and metabolism

Reactions
- [Protein]-L-serine + UDP-N-acetyl-D-galactosamine => Tn antigen. UDP-N-acetyl-D-galactosamine + [Protein]-L-serine <=> UDP + Tn antigen (R05907, EC 2.4.1.41). Catalysed by polypeptide N-acetylgalactosaminyltransferase: Pgant2 (117232087), Pgant9 (117233584), 117237190, 117238292, Pgant7 (117238410), Pgant5 (117239522), Pgant35A (117241998).
- Tn antigen => Thomsen-Friedenreich antigen. UDP-D-galactose + Tn antigen <=> UDP + Thomsen-Friedenreich antigen (R05908, EC 2.4.1.122). Catalysed by glycoprotein-N-acetylgalactosamine 3-beta-galactosyltransferase: C1GalTA (117238384), 117242492.
